# ABC transporters - Pseudonocardia petroleophila
KEGG pathway ppel02010
Organism: Pseudonocardia petroleophila (Prokaryotes > Bacteria > Actinomycetota > Pseudonocardia)
Derived from the reference map by orthology, which does not show that the pathway is active here.
Class: Environmental Information Processing > Membrane transport

## Interactions and regulation (reference wiring, genes placed by orthology)
Orthophosphate is linked to the complex of H6H00_06030 [pstB] + pstA + pstC + pstS (relation type not given).
Lipopolysaccharide is linked to the complex of H6H00_07545 [wzt] + H6H00_07540 [wzm] (relation type not given).
Alkanesulfonate is linked to the complex of H6H00_16160 [ssuB]/H6H00_21860 [ssuB] + H6H00_16155 [ssuC]/H6H00_21870 [ssuC] + H6H00_16165 [ssuA]/H6H00_21865 [ssuA] (relation type not given).
Lipo-oligosaccharide is linked to the complex of H6H00_15735 [nodI] + H6H00_15740 [nodJ]/H6H00_15745 [nodJ] (relation type not given).
Oleandomycin is linked to the complex of H6H00_04345 [oleC4] + H6H00_04340 [oleC5] (relation type not given).
Fe3+ is linked to the complex of H6H00_22985 [afuC] + H6H00_22980 [afuB] + H6H00_22975 [afuA] (relation type not given).
Molybdate is linked to the complex of H6H00_11095 [modC] + modB + modA (relation type not given).
L-Glutamate is linked to the complex of H6H00_16980 [gluA] + H6H00_16965 [gluD] + H6H00_16970 [gluC] + H6H00_16975 [gluB] (relation type not given).
Heme is linked to ccsA (relation type not given).
Maltose/Maltodextrin is linked to ugpC (relation type not given).
Betaine/Choline/L-Proline is linked to the complex of H6H00_07595 [opuA]/H6H00_13510 [opuA] + H6H00_07590 [opuBD] group (H6H00_07590 [opuBD], H6H00_07600 [opuBD], H6H00_13515 [opuBD], H6H00_13520 [opuBD]) + H6H00_07585 [opuC]/H6H00_13525 [opuC] (relation type not given).
Galactose oligosaccharide/Cyclomaltodextrin/Maltodextrin is linked to ugpC (relation type not given).
L-Valine/L-Leucine/L-Isoleucine is linked to the complex of H6H00_00345 [livF] group (H6H00_00345 [livF], H6H00_07375 [livF], H6H00_10775 [livF], H6H00_18035 [livF], H6H00_18845 [livF], H6H00_19875 [livF], H6H00_20060 [livF], H6H00_25655 [livF], H6H00_25830 [livF]) + H6H00_00350 [livG] group (H6H00_00350 [livG], H6H00_07370 [livG], H6H00_10780 [livG], H6H00_18040 [livG], H6H00_18850 [livG], H6H00_25660 [livG], H6H00_25835 [livG]) + H6H00_10790 [livM]/H6H00_25840 [livM]/H6H00_25665 [livM] + H6H00_00340 [livH] group (H6H00_00340 [livH], H6H00_07380 [livH], H6H00_10785 [livH], H6H00_18860 [livH], H6H00_25670 [livH], H6H00_25845 [livH]) + H6H00_00355 [livK]/H6H00_25850 [livK]/H6H00_25675 [livK] (relation type not given).
Melibiose/Raffinose/Isomaltotriose is linked to ugpC (relation type not given).
Mannitol/D-Sorbitol is linked to the complex of ugpC + H6H00_05695 [smoG] + H6H00_05700 [smoF] + H6H00_05705 [smoE] (relation type not given).
Urea is linked to H6H00_29880 [urtA]/H6H00_26215 [urtA] (relation type not given).
Sucrose/Maltose/alpha,alpha-Trehalose is linked to ugpC (relation type not given).
Oligopeptide is linked to the complex of H6H00_03650 [oppF] + H6H00_03645 [oppD] + H6H00_03640 [oppC] + H6H00_03635 [oppB] + H6H00_03630 [oppA] (relation type not given).
alpha,alpha-Trehalose/Maltose is linked to the complex of H6H00_06550 [thuG]/H6H00_22495 [thuG] + H6H00_06545 [thuF]/H6H00_22500 [thuF] + H6H00_06540 [thuE]/H6H00_22505 [thuE] (relation type not given).
Glutathione is linked to the complex of H6H00_02960 [gsiA] + H6H00_02955 [gsiD] + H6H00_02950 [gsiC] + H6H00_02965 [gsiB] (relation type not given).
Nickel(2+) is linked to H6H00_20985 [nikC] (relation type not given).
Cellobiose is linked to the complex of ugpC + H6H00_23060 [cebG] + H6H00_23065 [cebF] + H6H00_23070 [cebE] (relation type not given).
alpha-1,5-L-Arabinobiose/alpha-1,5-L-Arabinotriose/alpha-1,5-L-Arabinotetraose is linked to ugpC (relation type not given).
Chitobiose is linked to ugpC (relation type not given).
Phospholipid is linked to the complex of H6H00_18385 [mlaF] + H6H00_12040 [mlaE] group (H6H00_12040 [mlaE], H6H00_12045 [mlaE], H6H00_18375 [mlaE], H6H00_18380 [mlaE]) + H6H00_18395 [mlaD] group (H6H00_18395 [mlaD], H6H00_12050 [mlaD], H6H00_12055 [mlaD], H6H00_12060 [mlaD], H6H00_12065 [mlaD], H6H00_12070 [mlaD], H6H00_12075 [mlaD], H6H00_18410 [mlaD], H6H00_18390 [mlaD], H6H00_18405 [mlaD], H6H00_18400 [mlaD]) (relation type not given).
Coelichelin/Fe-enterobactin is linked to the complex of H6H00_21015 [fagD] + H6H00_26905 [fepD] + H6H00_26895 [fepC] + H6H00_26900 [fepG] (relation type not given).
Fe(III)hydroxamate is linked to the complex of H6H00_04390 [fhuD] + H6H00_04395 [fhuB] + H6H00_04385 [fhuC] (relation type not given).
D-Glucose/D-Mannose is linked to ugpC (relation type not given).
Adenosine/Inosine/Uridine is linked to the complex of H6H00_12815 [bmpA] + H6H00_12830 [nupC] + H6H00_12820 [nupA] + H6H00_12825 [nupB] (relation type not given).
Zinc cation/Manganese/Fe2+ is linked to the complex of H6H00_05125 [troB] + H6H00_05135 [troD] + H6H00_05120 [troA] (relation type not given).
D-Xylose is linked to the complex of H6H00_26090 [xylG] + H6H00_26085 [xylH] + H6H00_26095 [xylF] (relation type not given).
AI-2/D-Ribose/D-Xylose is linked to the complex of H6H00_20150 [rbsA]/H6H00_21570 [rbsA] + H6H00_20145 [rbsC]/H6H00_21575 [rbsC] + H6H00_20155 [rbsB]/H6H00_21580 [rbsB] (relation type not given).
D-Galactofuranose is linked to the complex of H6H00_01565 [ytfQ] + H6H00_01570 [ytfR] + yjfF/H6H00_01575 [ytfT] (relation type not given).
Cobalt ion is linked to the complex of cbiQ + H6H00_23380 [cbiM]/H6H00_26250 [cbiM] + H6H00_23365 [cbiO]/H6H00_26235 [cbiO] + H6H00_23375 [cbiN]/H6H00_26245 [cbiN] (relation type not given).
Nickel is linked to the complex of cbiQ + H6H00_23380 [cbiM]/H6H00_26250 [cbiM] + H6H00_23365 [cbiO]/H6H00_26235 [cbiO] (relation type not given).

## Genes
H6H00_16165: ABC transporter substrate-binding protein [K15553]
H6H00_21865: aliphatic sulfonate ABC transporter substrate-binding protein [K15553]
H6H00_16155: ABC transporter permease [K15554]
H6H00_21870: ABC transporter permease [K15554]
H6H00_16160: ABC transporter ATP-binding protein [K15555; EC 7.6.2.14]
H6H00_21860: ABC transporter ATP-binding protein [K15555; EC 7.6.2.14]
modA (H6H00_11085): molybdate ABC transporter substrate-binding protein [K02020]
modB (H6H00_11090): molybdate ABC transporter permease subunit [K02018]
H6H00_11095: ATP-binding cassette domain-containing protein [K02017; EC 7.3.2.5]
H6H00_22975: extracellular solute-binding protein [K02012]
H6H00_22980: iron ABC transporter permease [K02011]
H6H00_22985: ABC transporter ATP-binding protein [K02010; EC 7.2.2.7]
H6H00_07585: glycine betaine ABC transporter substrate-binding protein [K05845]
H6H00_13525: ABC transporter substrate-binding protein [K05845]
H6H00_07590: ABC transporter permease [K05846]
H6H00_07600: ABC transporter permease [K05846]
H6H00_13515: ABC transporter permease subunit [K05846]
H6H00_13520: ABC transporter permease [K05846]
H6H00_07595: ATP-binding cassette domain-containing protein [K05847; EC 7.6.2.9]
H6H00_13510: ATP-binding cassette domain-containing protein [K05847; EC 7.6.2.9]
ugpC (H6H00_06530): sn-glycerol-3-phosphate ABC transporter ATP-binding protein UgpC [K10112; EC 7.5.2.-]
ugpC (H6H00_22490): sn-glycerol-3-phosphate ABC transporter ATP-binding protein UgpC [K10112; EC 7.5.2.-]
H6H00_05705: sugar ABC transporter substrate-binding protein [K10227]
H6H00_05700: sugar ABC transporter permease [K10228]
H6H00_05695: carbohydrate ABC transporter permease [K10229]
H6H00_06540: ABC transporter substrate-binding protein [K10236]
H6H00_22505: extracellular solute-binding protein [K10236]
H6H00_06545: sugar ABC transporter permease [K10237]
H6H00_22500: sugar ABC transporter permease [K10237]
H6H00_06550: carbohydrate ABC transporter permease [K10238]
H6H00_22495: carbohydrate ABC transporter permease [K10238]
H6H00_23070: extracellular solute-binding protein [K10240]
H6H00_23065: sugar ABC transporter permease [K10241]
H6H00_23060: carbohydrate ABC transporter permease [K10242]
H6H00_20830: sugar-binding protein [K10546]
H6H00_20820: sugar ABC transporter permease [K10547]
H6H00_20825: sugar ABC transporter ATP-binding protein [K10548; EC 7.5.2.-]
H6H00_18395: MCE family protein [K02067]
H6H00_12050: MCE family protein [K02067]
H6H00_12055: MCE family protein [K02067]
H6H00_12060: MCE family protein [K02067]
H6H00_12065: MCE family protein [K02067]
H6H00_12070: MCE family protein [K02067]
H6H00_12075: MCE family protein [K02067]
H6H00_18410: MCE family protein [K02067]
H6H00_18390: MCE family protein [K02067]
H6H00_18405: MCE family protein [K02067]
H6H00_18400: MCE family protein [K02067]
H6H00_12040: ABC transporter permease [K02066]
H6H00_12045: ABC transporter permease [K02066]
H6H00_18375: ABC transporter permease [K02066]
H6H00_18380: ABC transporter permease [K02066]
H6H00_18385: ATP-binding cassette domain-containing protein [K02065]
H6H00_12815: BMP family ABC transporter substrate-binding protein [K07335]
H6H00_12825: ABC transporter permease [K23535]
H6H00_12830: ABC transporter permease [K23536]
H6H00_12820: ABC transporter ATP-binding protein [K23537]
H6H00_20155: substrate-binding domain-containing protein [K10439]
H6H00_21580: substrate-binding domain-containing protein [K10439]
H6H00_20145: ABC transporter permease [K10440]
H6H00_21575: ABC transporter permease [K10440]
H6H00_20150: sugar ABC transporter ATP-binding protein [K10441; EC 7.5.2.7]
H6H00_21570: sugar ABC transporter ATP-binding protein [K10441; EC 7.5.2.7]
H6H00_01565: ABC transporter substrate-binding protein [K23508]
H6H00_01575: ABC transporter permease [K23509]
yjfF (H6H00_01580): sugar ABC transporter permease YjfF [K23509]
H6H00_01570: sugar ABC transporter ATP-binding protein [K10820; EC 7.5.2.9]
H6H00_26095: substrate-binding domain-containing protein [K10543]
H6H00_26085: ABC transporter permease [K10544]
H6H00_26090: sugar ABC transporter ATP-binding protein [K10545; EC 7.5.2.10]
pstS (H6H00_06045): phosphate ABC transporter substrate-binding protein PstS [K02040]
pstC (H6H00_06040): phosphate ABC transporter permease subunit PstC [K02037]
pstA (H6H00_06035): phosphate ABC transporter permease PstA [K02038]
H6H00_06030: phosphate ABC transporter ATP-binding protein [K02036; EC 7.3.2.1]
H6H00_16975: glutamate ABC transporter substrate-binding protein [K10005]
H6H00_16970: amino acid ABC transporter permease [K10006]
H6H00_16965: amino acid ABC transporter permease [K10007]
H6H00_16980: amino acid ABC transporter ATP-binding protein [K10008; EC 7.4.2.1]
H6H00_00355: ABC transporter substrate-binding protein [K01999]
H6H00_25850: branched-chain amino acid ABC transporter substrate-binding protein [K01999]
H6H00_25675: ABC transporter substrate-binding protein [K01999]
H6H00_00340: branched-chain amino acid ABC transporter permease [K01997]
H6H00_07380: branched-chain amino acid ABC transporter permease [K01997]
H6H00_10785: branched-chain amino acid ABC transporter permease [K01997]
H6H00_18860: branched-chain amino acid ABC transporter permease [K01997]
H6H00_25670: branched-chain amino acid ABC transporter permease [K01997]
H6H00_25845: branched-chain amino acid ABC transporter permease [K01997]
H6H00_10790: branched-chain amino acid ABC transporter permease [K01998]
H6H00_25840: branched-chain amino acid ABC transporter permease [K01998]
H6H00_25665: branched-chain amino acid ABC transporter permease [K01998]
H6H00_00350: ABC transporter ATP-binding protein [K01995]
H6H00_07370: ABC transporter ATP-binding protein [K01995]
H6H00_10780: ABC transporter ATP-binding protein [K01995]
H6H00_18040: ABC transporter ATP-binding protein [K01995]
H6H00_18850: ABC transporter ATP-binding protein [K01995]
H6H00_25660: ABC transporter ATP-binding protein [K01995]
H6H00_25835: ABC transporter ATP-binding protein [K01995]
H6H00_00345: ABC transporter ATP-binding protein [K01996]
H6H00_07375: ABC transporter ATP-binding protein [K01996]
H6H00_10775: ABC transporter ATP-binding protein [K01996]
H6H00_18035: ABC transporter ATP-binding protein [K01996]
H6H00_18845: ABC transporter ATP-binding protein [K01996]
H6H00_19875: ABC transporter ATP-binding protein [K01996]
H6H00_20060: ABC transporter ATP-binding protein [K01996]
H6H00_25655: ABC transporter ATP-binding protein [K01996]
H6H00_25830: ABC transporter ATP-binding protein [K01996]
H6H00_29880: substrate-binding domain-containing protein [K11959]
H6H00_26215: substrate-binding domain-containing protein [K11959]
H6H00_03630: ABC transporter substrate-binding protein [K15580]
H6H00_03635: ABC transporter permease [K15581]
H6H00_03640: ABC transporter permease [K15582]
H6H00_03645: ABC transporter ATP-binding protein [K15583]
H6H00_03650: dipeptide ABC transporter ATP-binding protein [K10823]
H6H00_20985: ABC transporter permease [K15586]
H6H00_02965: ABC transporter family substrate-binding protein [K13889]
H6H00_02950: ABC transporter permease [K13890]
H6H00_02955: ABC transporter permease [K13891]
H6H00_02960: ABC transporter ATP-binding protein [K13892]
H6H00_21015: iron-siderophore ABC transporter substrate-binding protein [K25286]
H6H00_26905: iron chelate uptake ABC transporter family permease subunit [K23186]
H6H00_26900: iron chelate uptake ABC transporter family permease subunit [K23187]
H6H00_26895: ABC transporter ATP-binding protein [K23188; EC 7.2.2.17, 7.2.2.-]
H6H00_04390: iron-siderophore ABC transporter substrate-binding protein [K23227]
H6H00_04395: iron ABC transporter permease [K23228]
H6H00_04385: ABC transporter ATP-binding protein [K10829; EC 7.2.2.16]
H6H00_05120: zinc ABC transporter substrate-binding protein [K11707]
H6H00_05135: metal ABC transporter permease [K11709]
H6H00_05125: metal ABC transporter ATP-binding protein [K11710; EC 7.2.2.5]
H6H00_23375: PDGLE domain-containing protein [K02009]
H6H00_26245: energy-coupling factor ABC transporter substrate-binding protein [K02009]
H6H00_23380: energy-coupling factor ABC transporter permease [K02007]
H6H00_26250: energy-coupling factor ABC transporter permease [K02007]
cbiQ (H6H00_23370): cobalt ECF transporter T component CbiQ [K02008]
cbiQ (H6H00_26240): cobalt ECF transporter T component CbiQ [K02008]
H6H00_23365: ABC transporter ATP-binding protein [K02006]
H6H00_26235: ATP-binding cassette domain-containing protein [K02006]
H6H00_07540: ABC transporter permease [K09690]
H6H00_07545: ABC transporter ATP-binding protein [K09691; EC 7.5.2.14]
H6H00_15740: ABC transporter permease [K09694]
H6H00_15745: ABC transporter permease [K09694]
H6H00_15735: ABC transporter ATP-binding protein [K09695]
H6H00_04340: ABC transporter permease [K18233]
H6H00_04345: ATP-binding cassette domain-containing protein [K18232]
ccsA (H6H00_28515): cytochrome c biogenesis protein CcsA [K02195]
H6H00_02930: ABC transporter permease [K09811]
ftsE (H6H00_02935): cell division ATP-binding protein FtsE [K09812]
H6H00_21425: ABC transporter ATP-binding protein [K18887]
H6H00_21430: ABC transporter ATP-binding protein [K18888]
cydC (H6H00_24440): thiol reductant ABC exporter subunit CydC [K16012]
cydD (H6H00_24435): thiol reductant ABC exporter subunit CydD [K16013]
cydD (H6H00_25015): thiol reductant ABC exporter subunit CydD [K16014]
H6H00_09195: ABC-F family ATP-binding cassette domain-containing protein [K18230]
H6H00_11590: ABC-F family ATP-binding cassette domain-containing protein [K18230]
